Organism: Rattus norvegicus
Category: Metabolite Pathway / Metabolic
Propagated by homology from PW000038

## Reactions and transport
1. Oxygen + L-Cysteine => 3-Sulfinoalanine; catalyst: Cysteine dioxygenase type 1 (Cdo1); EC 1.13.11.20; in Cytoplasm
2. 3-Sulfinoalanine => Carbon dioxide + Hypotaurine; catalyst: Cysteine sulfinic acid decarboxylase (Csad), Glutamate decarboxylase 1 (Hdc); EC 4.1.1.29; in Cytoplasm
3. 3-Sulfinoalanine => Cysteic acid; spontaneous; in Cytoplasm
4. Cysteic acid => Carbon dioxide + Taurine; catalyst: Glutamate decarboxylase 1 (Hdc), Cysteine sulfinic acid decarboxylase (Csad); EC 4.1.1.29; in Cytoplasm
5. Taurine + A (5-L-glutamyl)-peptide => 5-L-Glutamyl-taurine + Peptide; catalyst: Gamma-glutamyltransferase 6 (Ggt6); in Cytoplasm
6. L-Cysteine => Carbon dioxide + Cysteamine; spontaneous; in Cytoplasm
7. Oxygen + Cysteamine => Hypotaurine; EC 1.13.11.19; in Cytoplasm

## Linked pathways
Bile Acid Biosynthesis (SMP0000035) via Taurine; Glutathione Metabolism (SMP0000015) via L-Cysteine; Cysteine Metabolism (SMP0000013) via L-Cysteine

## Proteins
Cysteine sulfinic acid decarboxylase (Csad, Q9R1F6); A (5-L-glutamyl)-peptide; Peptide; Cysteine dioxygenase type 1 (Cdo1, Q6NS32); Glutathione hydrolase 6 (Ggt6, Q6IE08); Histidine decarboxylase (Hdc, P16453)

## Metabolites
3-Sulfinoalanine; 5-L-Glutamyl-taurine; Carbon dioxide; Cysteamine; Cysteic acid; Hypotaurine; L-Cysteine; Oxygen; Taurine

## Summary
There is an organic acid known as Taurine, which is a derivative product of sulfhydryl amino acid (which contains sulfur), as well as cysteine. The synthesis or metabolism in mammalian systems of this acid transpires within the pancreas in such a fashion that it utilizes a pathway known as the cysteine sulfinic acid pathway. To put this process in context, its occurrence is often seen in vivo, in hepatocytes, and is fundamental in the cyclical process of recovering bile acids from the intenstine, turning them back into salts and returning them to the bile. In essence the cysteine pathway induces a sulfhydryl group to be oxidized, creating cysteine sulfinic acid, by utilizing the appropriate enzymes (ie cysteine dioxygenase). This new acid undergoes decarboxylation creating a new compound: hypotaurine. This process goes on as Taurine now is subjected to conjugation vis a vis its amino terminal group. This includes acids such as chenodeoxycholic acid and cholic acid, and in turn the formation of bile salts occurs. Moreover, this entire process can be catalyzed via bile acid and a special amino acid N-acetyltransferase.

## References
PMID 2334417, PMID 8973325, PMID 15489334, PMID 7772604, PMID 8679699, PMID 10461879, PMID 2170798, PMID 2299361, PMID 1924335

Pathway: Taurine and Hypotaurine Metabolism (SMP0087309, PW088328)